Glycolysis / Gluconeogenesis - Echinicola strongylocentroti
KEGG pathway est00010
Organism: Echinicola strongylocentroti (Prokaryotes > Bacteria > Bacteroidota > Echinicola)
Genes are placed on KEGG's reference pathway by orthology. The organism may not use every step.
Class: Metabolism > Carbohydrate metabolism

Glycolysis is the process of converting glucose into pyruvate and generating small amounts of ATP (energy) and NADH (reducing power). It is a central pathway that produces important precursor metabolites: six-carbon compounds of glucose-6P and fructose-6P and three-carbon compounds of glycerone-P, glyceraldehyde-3P, glycerate-3P, phosphoenolpyruvate, and pyruvate. Acetyl-CoA, another important precursor metabolite, is produced by oxidative decarboxylation of pyruvate. When the enzyme genes of this pathway are examined in completely sequenced genomes, the reaction steps of three-carbon compounds from glycerone-P to pyruvate form a conserved core module, which is found in almost all organisms and which sometimes contains operon structures in bacterial genomes. Gluconeogenesis is a synthesis pathway of glucose from noncarbohydrate precursors. It is essentially a reversal of glycolysis with minor variations of alternative paths.

Glycolysis (Embden-Meyerhof pathway), glucose => pyruvate (module M00001, complete in this genome):
Step 1: alpha-D-Glucose => alpha-D-Glucose 6-phosphate. ATP + alpha-D-Glucose <=> ADP + alpha-D-Glucose 6-phosphate (R01786, EC 2.7.1.2). Catalysed by glucokinase: DN752_02955, DN752_23135. Alternatively: Polyphosphate + alpha-D-Glucose <=> Polyphosphate + alpha-D-Glucose 6-phosphate (R02189, EC 2.7.1.63). Catalysed by polyphosphate glucokinase: DN752_15520.
Step 2: alpha-D-Glucose 6-phosphate <=> D-Fructose 6-phosphate (R13199, EC 5.3.1.9). Catalysed by glucose-6-phosphate isomerase: DN752_03820.
Step 3: D-Fructose 6-phosphate => D-Fructose 1,6-bisphosphate. ATP + D-Fructose 6-phosphate <=> ADP + D-Fructose 1,6-bisphosphate (R00756, EC 2.7.1.11). Catalysed by 6-phosphofructokinase 1: pfkA (DN752_17245), pfkA (DN752_17515).
Step 4: D-Fructose 1,6-bisphosphate <=> Glycerone phosphate + D-Glyceraldehyde 3-phosphate (R01068, EC 4.1.2.13). Catalysed by fructose-bisphosphate aldolase, class II: DN752_20570.
Step 5: Glycerone phosphate <=> D-Glyceraldehyde 3-phosphate. D-Glyceraldehyde 3-phosphate <=> Glycerone phosphate (R01015, EC 5.3.1.1). Catalysed by triosephosphate isomerase (TIM): DN752_13030.
Step 6: D-Glyceraldehyde 3-phosphate <=> 3-Phospho-D-glyceroyl phosphate. D-Glyceraldehyde 3-phosphate + Orthophosphate + NAD+ <=> 3-Phospho-D-glyceroyl phosphate + NADH + H+ (R01061, EC 1.2.1.12). Catalysed by glyceraldehyde 3-phosphate dehydrogenase (phosphorylating): gap (DN752_21440), gap (DN752_21825).
Step 7: 3-Phospho-D-glyceroyl phosphate <=> 3-Phospho-D-glycerate. ATP + 3-Phospho-D-glycerate <=> ADP + 3-Phospho-D-glyceroyl phosphate (R01512, EC 2.7.2.3). Catalysed by phosphoglycerate kinase: pgk (DN752_08210).
Step 8: 3-Phospho-D-glycerate <=> 2-Phospho-D-glycerate. 2-Phospho-D-glycerate <=> 3-Phospho-D-glycerate (R01518, EC 5.4.2.12). Catalysed by 2,3-bisphosphoglycerate-independent phosphoglycerate mutase: DN752_10430.
Step 9: 2-Phospho-D-glycerate <=> Phosphoenolpyruvate. 2-Phospho-D-glycerate <=> Phosphoenolpyruvate + H2O (R00658, EC 4.2.1.11). Catalysed by enolase 1/2/3: DN752_07665.
Step 10: Phosphoenolpyruvate => Pyruvate. ATP + Pyruvate <=> ADP + Phosphoenolpyruvate (R00200, EC 2.7.1.40). Catalysed by pyruvate kinase: pyk (DN752_17205).

Gluconeogenesis, oxaloacetate => fructose-6P (module M00003, complete in this genome):
Step 1: Oxaloacetate => Phosphoenolpyruvate. ATP + Oxaloacetate <=> ADP + Phosphoenolpyruvate + CO2 (R00341, EC 4.1.1.49). Catalysed by phosphoenolpyruvate carboxykinase (ATP): pckA (DN752_21500).
Step 2: Phosphoenolpyruvate <=> 2-Phospho-D-glycerate. Reaction R00658 (DN752_07665), as in step 9 of module M00001.
Step 3: 2-Phospho-D-glycerate <=> 3-Phospho-D-glycerate. Reaction R01518 (DN752_10430), as in step 8 of module M00001.
Step 4: 3-Phospho-D-glycerate <=> 3-Phospho-D-glyceroyl phosphate. Reaction R01512 (pgk), as in step 7 of module M00001.
Step 5: 3-Phospho-D-glyceroyl phosphate <=> D-Glyceraldehyde 3-phosphate. Reaction R01061 (gap), as in step 6 of module M00001.
Step 6: D-Glyceraldehyde 3-phosphate <=> Glycerone phosphate. Reaction R01015 (DN752_13030), as in step 5 of module M00001.
Step 7: Glycerone phosphate + D-Glyceraldehyde 3-phosphate <=> D-Fructose 1,6-bisphosphate. Reaction R01068 (DN752_20570), as in step 4 of module M00001.
Step 8: D-Fructose 1,6-bisphosphate => D-Fructose 6-phosphate. D-Fructose 1,6-bisphosphate + H2O <=> D-Fructose 6-phosphate + Orthophosphate (R00762, EC 3.1.3.11). Catalysed by fructose-1,6-bisphosphatase I: DN752_15125, DN752_22795.

Pyruvate oxidation, pyruvate => acetyl-CoA (module M00307, complete in this genome):
Step 1: Pyruvate + Thiamin diphosphate => 2-(alpha-Hydroxyethyl)thiamine diphosphate. Pyruvate + Thiamin diphosphate <=> 2-(alpha-Hydroxyethyl)thiamine diphosphate + CO2 (R00014, EC 1.2.4.1). Catalysed by pyruvate dehydrogenase E1 component subunit alpha: pdhA (DN752_12710); pyruvate dehydrogenase E1 component subunit beta: DN752_02440.
Step 2: 2-(alpha-Hydroxyethyl)thiamine diphosphate + Enzyme N6-(lipoyl)lysine <=> [Dihydrolipoyllysine-residue acetyltransferase] S-acetyldihydrolipoyllysine + Thiamin diphosphate (R03270, EC 1.2.4.1). Catalysed by pyruvate dehydrogenase E1 component subunit alpha: pdhA; pyruvate dehydrogenase E1 component subunit beta: DN752_02440.
Step 3: [Dihydrolipoyllysine-residue acetyltransferase] S-acetyldihydrolipoyllysine <=> Acetyl-CoA + Enzyme N6-(dihydrolipoyl)lysine. Acetyl-CoA + Enzyme N6-(dihydrolipoyl)lysine <=> CoA + [Dihydrolipoyllysine-residue acetyltransferase] S-acetyldihydrolipoyllysine (R02569, EC 2.3.1.12). Catalysed by pyruvate dehydrogenase E2 component (dihydrolipoyllysine-residue acetyltransferase): DN752_02915.
- Alternative to steps 1-3: Pyruvate => Acetyl-CoA. Pyruvate + CoA + NAD+ <=> Acetyl-CoA + CO2 + NADH + H+ (R00209, EC 1.2.1.104). Catalysed by pyruvate dehydrogenase E1 component subunit alpha: pdhA; pyruvate dehydrogenase E1 component subunit beta: DN752_02440; dihydrolipoyl dehydrogenase: lpdA (DN752_06195), lpdA (DN752_10200); pyruvate dehydrogenase E2 component (dihydrolipoyllysine-residue acetyltransferase): DN752_02915.
Step 4: Enzyme N6-(dihydrolipoyl)lysine <=> Enzyme N6-(lipoyl)lysine. Enzyme N6-(dihydrolipoyl)lysine + NAD+ <=> Enzyme N6-(lipoyl)lysine + NADH + H+ (R07618, EC 1.8.1.4). Catalysed by dihydrolipoyl dehydrogenase: lpdA.

Further reactions:
- alpha-D-Glucose <=> beta-D-Glucose (R01602, EC 5.1.3.3). Catalysed by aldose 1-epimerase: DN752_04935, DN752_08885, DN752_09840.
- beta-D-Glucose => beta-D-Glucose 6-phosphate. ATP + beta-D-Glucose <=> ADP + beta-D-Glucose 6-phosphate (R01600, EC 2.7.1.2). Catalysed by glucokinase: DN752_02955, DN752_23135.
- beta-D-Glucose => beta-D-Glucose 6-phosphate. Polyphosphate + beta-D-Glucose <=> Polyphosphate + beta-D-Glucose 6-phosphate (R02187, EC 2.7.1.63). Catalysed by polyphosphate glucokinase: DN752_15520.
- alpha-D-Glucose 6-phosphate <=> beta-D-Glucose 6-phosphate (R02739, EC 5.3.1.9). Catalysed by glucose-6-phosphate isomerase: DN752_03820.
- alpha-D-Glucose 6-phosphate <=> beta-D-Fructose 6-phosphate (R02740, EC 5.3.1.9). Catalysed by glucose-6-phosphate isomerase: DN752_03820.
- Pyruvate <=> Phosphoenolpyruvate. ATP + Pyruvate + Orthophosphate <=> AMP + Phosphoenolpyruvate + Diphosphate (R00206, EC 2.7.9.1). Catalysed by pyruvate, orthophosphate dikinase: DN752_22800.
- Acetate => Acetyl-CoA. ATP + Acetate + CoA <=> AMP + Diphosphate + Acetyl-CoA (R00235, EC 6.2.1.1). Catalysed by acetyl-CoA synthetase: acs (DN752_12450).
- Acetaldehyde <=> Acetate. Acetaldehyde + NAD+ + H2O <=> Acetate + NADH + H+ (R00710, EC 1.2.1.3). Catalysed by aldehyde dehydrogenase (NAD+): DN752_13460.
- Acetaldehyde <=> Acetate. Acetaldehyde + NADP+ + H2O <=> Acetate + NADPH + H+ (R00711, EC 1.2.1.-). Catalysed by aldehyde dehydrogenase: DN752_08745.
- Ethanol <=> Acetaldehyde. Ethanol + NADP+ <=> Acetaldehyde + NADPH + H+ (R00746, EC 1.1.1.2). Catalysed by alcohol dehydrogenase (NADP+): DN752_00195.
- Ethanol <=> Acetaldehyde. Ethanol + NAD+ <=> Acetaldehyde + NADH + H+ (R00754, EC 1.1.1.1). Catalysed by S-(hydroxymethyl)glutathione dehydrogenase / alcohol dehydrogenase: DN752_05285.
- D-Glucose 1-phosphate => alpha-D-Glucose. D-Glucose 1-phosphate + H2O <=> alpha-D-Glucose + Orthophosphate (R00947, EC 3.1.3.10). Catalysed by glucose-1-phosphatase: DN752_19710.
- D-Glucose 1-phosphate <=> alpha-D-Glucose 6-phosphate (R00959, EC 5.4.2.2). Catalysed by phosphoglucomutase: DN752_21620.

Compounds on the reference map, across all species:
Pyruvate; Acetyl-CoA; D-Glucose; Acetate; Oxaloacetate; Thiamin diphosphate; Phosphoenolpyruvate; Acetaldehyde; D-Fructose 6-phosphate; D-Glucose 1-phosphate; Glycerone phosphate; D-Glyceraldehyde 3-phosphate; (S)-Lactate; 3-Phospho-D-glycerate; beta-D-Glucose; 3-Phospho-D-glyceroyl phosphate; alpha-D-Glucose; D-Fructose 1,6-bisphosphate; Ethanol; 2-Phospho-D-glycerate; alpha-D-Glucose 6-phosphate; 2,3-Bisphospho-D-glycerate; beta-D-Glucose 6-phosphate; Salicin; 2-(alpha-Hydroxyethyl)thiamine diphosphate; Arbutin; Arbutin 6-phosphate; Salicin 6-phosphate; Enzyme N6-(lipoyl)lysine; Enzyme N6-(dihydrolipoyl)lysine; [Dihydrolipoyllysine-residue acetyltransferase] S-acetyldihydrolipoyllysine

Modules complete in this genome:
- Glycolysis, core module involving three-carbon compounds (M00002)
- Gluconeogenesis, oxaloacetate => fructose-6P (M00003)
- Glycolysis (Embden-Meyerhof pathway), glucose => pyruvate (M00001)
- Pyruvate oxidation, pyruvate => acetyl-CoA (M00307)

Related pathways:
- Citrate cycle (TCA cycle); Pentose phosphate pathway; Starch and sucrose metabolism; Pyruvate metabolism; Propanoate metabolism; Carbon fixation by Calvin cycle
